Steroid degradation - Parvularcula bermudensis
KEGG pathway pbr00984
Organism: Parvularcula bermudensis (Prokaryotes > Bacteria > Alphaproteobacteria > Parvularcula)
Derived from the reference map by orthology, which does not show that the pathway is active here.
Only part of this genome's gene assignments is listed here.
Class: Metabolism > Xenobiotics biodegradation and metabolism

Reactions:
- Cholesterol => Cholest-4-en-3-one. Cholesterol + Oxygen <=> Cholest-4-en-3-one + Hydrogen peroxide (R01459, EC 1.1.3.6). Catalysed by cholesterol oxidase: PB2503_01622.
- 3-[(3aS,4S,5R,7aS)-5-Hydroxy-7a-methyl-1-oxooctahydro-1H-inden-4-yl]-3-oxopropanoyl-CoA => Acetyl-CoA + (3aS,4S,5R,7aS)-5-Hydroxy-7a-methyl-1-oxooctahydro-1H-indene-4-carboxyl-CoA. 3-[(3aS,4S,5R,7aS)-5-Hydroxy-7a-methyl-1-oxooctahydro-1H-inden-4-yl]-3-oxopropanoyl-CoA + CoA <=> (3aS,4S,5R,7aS)-5-Hydroxy-7a-methyl-1-oxooctahydro-1H-indene-4-carboxyl-CoA + Acetyl-CoA (R13479, EC 2.3.1.16). Catalysed by acetyl-CoA acyltransferase: PB2503_02042.
- 9-Carboxy-6-methyl-3,7-dioxononanoyl-CoA => Acetyl-CoA + 7-Carboxy-4-methyl-5-oxoheptanoyl-CoA. 9-Carboxy-6-methyl-3,7-dioxononanoyl-CoA + CoA <=> 7-Carboxy-4-methyl-5-oxoheptanoyl-CoA + Acetyl-CoA (R13483, EC 2.3.1.16). Catalysed by acetyl-CoA acyltransferase: PB2503_02042.
- 3,24-Dioxocholest-4-en-26-oyl-CoA => Propanoyl-CoA + 3-Oxochol-4-en-24-oyl-CoA. 3,24-Dioxocholest-4-en-26-oyl-CoA + CoA <=> 3-Oxochol-4-en-24-oyl-CoA + Propanoyl-CoA (R13467, EC 2.3.1.16). Catalysed by acetyl-CoA acyltransferase: PB2503_02042.
- 3,22-Dioxochol-4-en-24-oyl-CoA => Acetyl-CoA + 3-Oxopregnene-20-carboxyl-CoA. 3,22-Dioxochol-4-en-24-oyl-CoA + CoA <=> 3-Oxopregnene-20-carboxyl-CoA + Acetyl-CoA (R13471, EC 2.3.1.16). Catalysed by acetyl-CoA acyltransferase: PB2503_02042.
